Corynebacterium glutamicum CR101
================================

Carbohydrate-active enzymes of this genome, by CAZy family (locus or protein name [GenBank protein]).
Taxonomy ID: 1718
Lineage: cellular organisms; Bacteria; Bacillati; Actinomycetota; Actinomycetes; Mycobacteriales; Corynebacteriaceae; Corynebacterium
Glycoside Hydrolases (GH) in 23 proteins; GlycosylTransferases (GT) in 36 proteins; Carbohydrate Esterases (CE) in 4 proteins; Carbohydrate-Binding Modules (CBM) in 3 proteins

GH1
  cgisf_3146 (fragment) [QYO74799.1]
  cgisf_3147 (fragment) [QYO74801.1]
GH3
  cgisf_3158 (Naga2) [QYO74808.1]
  cgisf_0385 [QYO72563.1]
GH13
  cgisf_1382 (GlgE) [QYO73453.1]
  cgisf_1012 (CdaS) [QYO73125.1]
  cgisf_2529 (TreS) [QYO74275.1]
  cgisf_2323 (TreY) [QYO74095.1]
GH15
  cgisf_2487 [QYO74238.1]
GH16
  cgisf_2896 [QYO74574.1]
GH32
  cgisf_2927 (ScrB) [QYO74602.1]
  cgisf_1267 [QYO73346.1]
GH33
  cgisf_2935 (NanP) [QYO74609.1]
  cgisf_1756 (NanH) [QYO73759.1]
GH76
  cgisf_3069 [QYO74725.1]
GH77
  cgisf_2523 (MalQ) [QYO74269.1]
GHnc
  cgisf_1037 (Rpf2) [QYO73141.1]
  cgisf_0955 [QYO73072.1]
  cgisf_0936 (Rpf1) [QYO73055.1]
  cgisf_1110 [QYO73205.1]
GT2
  cgisf_2709 (fragment) [QYO74432.1]
  cgisf_3191 (GlfT) [QYO74836.1]
  cgisf_1180 [QYO73267.1]
  cgisf_1672 (PpmC) [QYO73688.1]
  cgisf_0848 (WbbL) [QYO72972.1]
  cgisf_0730 [QYO72867.1]
  cgisf_0163 [QYO72374.1]
  cgisf_0246 [QYO72446.1]
  cgisf_0424 [QYO72601.1]
  cgisf_0394 [QYO72572.1]
  cgisf_0396 [QYO72574.1]
  cgisf_0438 [QYO72612.1]
GT4
  cgisf_3166 [QYO74815.1]
  cgisf_1876 [QYO73864.1]
  cgisf_1268 (GlgA) [QYO73347.1]
  cgisf_2400 [QYO74165.1]
  cgisf_0420 [QYO72597.1]
  cgisf_0554 [QYO72715.1]
  cgisf_0481 (MshA) [QYO72649.1]
GT20
  cgisf_2907 (OtsA) [QYO74584.1]
GT28
  cgisf_2369 (MurG) [QYO74137.1]
GT35
  cgisf_2289 (Glgp2) [QYO74064.1]
  cgisf_1479 (Glgp1) [QYO73535.1]
GT39
  cgisf_1014 (PmT) [QYO73126.1]
GT51
  cgisf_3313 (MrcB) [QYO74943.1]
  cgisf_0336 (PonA) [QYO72525.1]
GT53
  cgisf_0235 (EmB) [QYO72435.1]
GT81
  cgisf_1263 [QYO73342.1]
GT85
  cgisf_0236 [QYO72436.1]
GT87
  cgisf_2389 [QYO74155.1]
  cgisf_2390 [QYO74156.1]
GT87+GT87
  cgisf_2393 [QYO74159.1]
GT89
  cgisf_3187 [QYO74833.1]
GT119
  cgisf_2370 (FtsW) [QYO74138.1]
  cgisf_0061 (RodA) [QYO72290.1]
GTnc
  cgisf_0532 [QYO72697.1]
CE1
  cgisf_3186 (Cmt2) [QYO74832.1]
CE9
  cgisf_2929 (Naga1) [QYO74604.1]
CE14
  cgisf_1250 (MshB) [QYO73330.1]
  cgisf_1127 (McA) [QYO73220.1]
CBM48+GH13
  cgisf_2310 (GlgX) [QYO74084.1]
  cgisf_1381 (GlgB) [QYO73452.1]
  cgisf_2333 (TreZ) [QYO74104.1]